A KEGG organism pathway
Organism: Lawsonia intracellularis N343 (Prokaryotes > Bacteria > Thermodesulfobacteriota > Lawsonia)
Derived from the reference map by orthology, which does not show that the pathway is active here.

Reactions:
- L-Aspartate => 4-Phospho-L-aspartate. ATP + L-Aspartate <=> ADP + 4-Phospho-L-aspartate (R00480, EC 2.7.2.4). Catalysed by aspartate kinase: lysC (LAW_01039).
- 4-Phospho-L-aspartate => L-Aspartate 4-semialdehyde. L-Aspartate 4-semialdehyde + Orthophosphate + NADP+ <=> 4-Phospho-L-aspartate + NADPH + H+ (R02291, EC 1.2.1.11). Catalysed by aspartate-semialdehyde dehydrogenase: asd (LAW_00984).
- Glycine <=> L-Serine. 5,10-Methylenetetrahydrofolate + Glycine + H2O <=> Tetrahydrofolate + L-Serine (R00945, EC 2.1.2.1). Catalysed by glycine hydroxymethyltransferase: glyA (LAW_00159).
- 3-Phospho-D-glycerate <=> 3-Phosphonooxypyruvate. 3-Phospho-D-glycerate + NAD+ <=> 3-Phosphonooxypyruvate + NADH + H+ (R01513, EC 1.1.1.95). Catalysed by D-3-phosphoglycerate dehydrogenase / 2-oxoglutarate reductase: serA (LAW_00695).
- L-Serine => Phosphatidylserine. CDP-diacylglycerol + L-Serine <=> CMP + Phosphatidylserine (R01800, EC 2.7.8.8). Catalysed by CDP-diacylglycerol---serine O-phosphatidyltransferase: LAW_00803.
- L-Serine => L-Tryptophan. L-Serine + Indoleglycerol phosphate <=> L-Tryptophan + D-Glyceraldehyde 3-phosphate + H2O (R02722, EC 4.2.1.20). Catalysed by tryptophan synthase alpha chain: trpA (LAW_00426); tryptophan synthase beta chain: trpB (LAW_00427).
- D-Glycerate <=> Hydroxypyruvate. D-Glycerate + NAD+ <=> Hydroxypyruvate + NADH + H+ (R01388, EC 1.1.1.29). Catalysed by glycerate dehydrogenase: LAW_01081.
- 2-Phospho-D-glycerate <=> 3-Phospho-D-glycerate (R01518, EC 5.4.2.12). Catalysed by 2,3-bisphosphoglycerate-independent phosphoglycerate mutase: gmpA (LAW_01052).

This pathway is Glycine, serine and threonine metabolism - Lawsonia intracellularis N343.
KEGG pathway lir00260
Class: Metabolism > Amino acid metabolism
